Organism: Pseudomonas mangrovi. Proteins placed by automatic annotation (unreviewed entries).

Sub-pathway: menaquinol from 1,4-dihydroxy-2-naphthoate
Step 2 of 2: demethylmenaquinone methyltransferase (EC 2.1.1.163); 2-methoxy-6-polyprenyl-1,4-benzoquinol methylase (EC 2.1.1.201). Genes: ubiE (DBO85_16850, A0A2T5P5B4)
  a 2-demethylmenaquinol + S-adenosyl-L-methionine = a menaquinol + S-adenosyl-L-homocysteine + H(+) [RHEA:42640]
  a 2-methoxy-6-(all-trans-polyprenyl)benzene-1,4-diol + S-adenosyl-L-methionine = a 5-methoxy-2-methyl-3-(all-trans-polyprenyl)benzene-1,4-diol + S-adenosyl-L-homocysteine + H(+) [RHEA:28286]

Pathway: menaquinone biosynthesis (quinol/quinone metabolism) in Pseudomonas mangrovi.
